# Protein degradation > 26S proteasome > 20S core protease > beta-type subunits > beta type-6 component

Organism: Arabidopsis thaliana
Source: MapMan bin assignment (Mercator4 X4, Ensembl Plants 39)

Genes assigned to this bin (1):
- PBF1 (N-terminal nucleophile aminohydrolases (Ntn hydrolases) superfamily protein)

Identifier: 19.2.1.2.6
Parent bin: Protein degradation > 26S proteasome > 20S core protease > beta-type subunits
